Pathway: Protein processing in endoplasmic reticulum - Sphingobacterium sp. DR205
KEGG pathway spdr04141
Organism: Sphingobacterium sp. DR205 (Prokaryotes > Bacteria > Bacteroidota > Sphingobacterium)
Projected from a reference pathway through KEGG orthologs, so not all of it need apply to this organism.
Class: Genetic Information Processing > Folding, sorting and degradation

Genes:
  htpG (G6053_14025): molecular chaperone HtpG [K04079]
  G6053_09060: Hsp20/alpha crystallin family protein [K13993]
  G6053_22300: Hsp20/alpha crystallin family protein [K13993]
  G6053_25590: Hsp20/alpha crystallin family protein [K13993]
